Selenocompound metabolism in [Ruminococcus] faecis (metagenomic species pangenome msp_0152)
Subsystem of Gut microbiome atlas model msp_0152, a genome-scale metabolic model of [Ruminococcus] faecis (metagenomic species pangenome msp_0152). It holds 8 reactions.
The model file names no subsystems; reactions are grouped by the subsystem or pathway that their identifiers have in BiGG, VMH, KEGG or MetaCyc, so a group may be only a fragment of its pathway.

1. Selenomethionine methanethiol-lyase (deaminating), EC 4.4.1.11
   H2O + Selenomethionine <-> NH3 + 2-Oxobutyrate + Methaneselenol  (cytosol)

2. ATP:sulfate adenylyltransferase, EC 2.7.7.4
   ATP + Selenate <-> PPi + Adenylylselenate  (cytosol)

3. O-Succinyl-L-homoserine succinate-lyase (adding cysteine), EC 2.5.1.48
   Selenocysteine + O-Succinylhomoserine <-> Succinate + H+ + Selenocystathionine  (cytosol)

4. Selenocystathionine L-homocysteine-lyase (deaminating), EC 4.4.1.8
   H2O + Selenocystathionine -> NH3 + Pyruvate + Selenohomocysteine  (cytosol)

5. O-Phosphorylhomoserine succinate-lyase (adding cysteine), EC 2.5.1.48
   Selenocysteine + O-Phosphorylhomoserine <-> Phosphate + H+ + Selenocystathionine  (cytosol)

6. Hydrogen selenide:NADP+ oxidoreductase, EC 1.8.1.-
   3 NADPH + 3 H+ + Selenite -> 3 H2O + 3 NADP + Selenide  (cytosol)

7. ATP:selenide, water phosphotransferase, EC 2.7.9.3
   H2O + ATP + Selenide <-> Phosphate + AMP + 2 H+ + Selenophosphate  (cytosol)

8. selenocysteine synthase, EC 2.9.1.1
   2 H+ + Selenophosphate + L-Seryl-tRNA(Sec) <-> Phosphate + L-Selenocysteinyl-tRNA(Sec)  (cytosol)